# Tmem183
Organism: Mus musculus (translated from human by orthology)
Evidence: text mining, prediction, high-throughput screens or automatic expansion of pathway diagrams; not curated as such by hand
Identifier: Q9JJB9
Protein name: Transmembrane protein 183

Text-mined or predicted regulation:
- Tp53 (Cellular tumor antigen p53) regulates transcription of Tmem183 [PAZAR, DoRothEA confidence D; PMID 21394211]
- Transcription factors without a cited paper, each regulates transcription of Tmem183: Brca1, Nfya, Nfyb [ENCODE-proximal]; Cebpa, Ctcf, Egr1, Ets1, Fos, Gata2, Hnf4a, Prdm14, Sox2, Tfap2c [PAZAR, DoRothEA confidence D]; Srf [HOCOMOCO, JASPAR, ReMap, DoRothEA confidence C]